# Macrocephaly with Multiple Epiphyseal Dysplasia and Distinctive Facies

Organism: Mus musculus
Source: Rat Genome Database disease ontology annotations
Evidence codes: ISO sequence orthology

Genes annotated directly (1):
- Kif7 (kinesin family member 7): ISO from CTD; ISO from OMIM; ISO from ClinVar PMID:16199547

Identifier: DOID:9003677
Synonyms: AGBK; Al-Gazali-Bakalinova Syndrome; MMEDF; MULTIPLE EPIPHYSEAL DYSPLASIA, AL-GAZALI TYPE
Parent terms: is a osteochondrodysplasia; is a Facies; is a Macrocephaly
